Organism: Spirodela polyrhiza
Source: MapMan bin assignment (PLAZA 5.0)

Phosphatidate phosphatase (3):
Spipo14G0041600 Spipo19G0026700 Spipo19G0026800

Phosphatidate phosphatase (1):
Spipo17G0021800

Phosphatidate phosphatase (1):
Spipo23G0033800

Phosphatidate phosphatase (1):
Spipo18G0037900

MapMan bin: Lipid metabolism > glycerolipid biosynthesis > diacylglycerol
Identifier: 5.2.2
Parent bin: Lipid metabolism > glycerolipid biosynthesis
Child terms with annotated genes: Lipid metabolism > glycerolipid biosynthesis > diacylglycerol > phosphatidate phosphatase (LPP-alpha) (3); Lipid metabolism > glycerolipid biosynthesis > diacylglycerol > phosphatidate phosphatase (LPP-beta) (1); Lipid metabolism > glycerolipid biosynthesis > diacylglycerol > phosphatidate phosphatase (LPP-gamma) (1); Lipid metabolism > glycerolipid biosynthesis > diacylglycerol > phosphatidate phosphatase (LPP-epsilon) (1)
